A KEGG organism pathway
Organism: Acinonyx jubatus (cheetah) (Eukaryotes > Animals > Mammals > Carnivora)
Genes are placed on KEGG's reference pathway by orthology. The organism may not use every step.

## Interactions and regulation (reference wiring, genes placed by orthology)
Calcium cation activates PRKCA/PRKCB/PRKCG.
Acetylcholine activates CHRM2, CHRM4, CHRNA7, CHRM1/CHRM3/CHRM5, CHRM5, CHRM3, CHRM1 and CHRNA7 group (CHRNA7, CHRNA4, CHRNB2, CHRNA3, CHRNB4, CHRNA6).
CHRM2 activates GNAI3 group (GNAI3, GNAI1, GNAO1, GNB1, GNB2, GNB3, GNB4, GNB5, GNG2, GNG3, GNG4, GNG5, GNG7, GNG8, GNG10, GNG11, GNG12, GNG14, GNG13, GNGT1, GNGT2, 113593204 [GNG3], 106970626 [GNG5]).
GNAI3 group inhibits CACNA1A/CACNA1B.
CHRM4 activates GNAI3 group.
CHRM1 activates GNAQ/GNA11.
GNAQ/GNA11 activates PLCB4 group (PLCB4, PLCB1, PLCB3, PLCB2).
PLCB4 group activates D-myo-Inositol 1,4,5-trisphosphate and Diacylglycerol.
Diacylglycerol activates PRKCA/PRKCB/PRKCG.
D-myo-Inositol 1,4,5-trisphosphate activates ITPR1/ITPR2/ITPR3.
CHRM3 activates GNAQ/GNA11.
CHRM5 activates GNAQ/GNA11.
GNAI3 group activates KCNJ3/KCNJ6 and PIK3CG/PIK3R6/PIK3R5.
GNAI3 group inhibits ADCY1 group (ADCY1, ADCY2, ADCY3, ADCY4, ADCY5, ADCY6, ADCY7, ADCY8, ADCY9).
PIK3CG/PIK3R6/PIK3R5 indirectly activates HRAS/KRAS/NRAS.
HRAS/KRAS/NRAS indirectly activates MAP2K1.
MAP2K1 activates MAPK3/MAPK1 by phosphorylation.
MAPK3/MAPK1 activates FOS.
ADCY1 group activates 3',5'-Cyclic AMP.
3',5'-Cyclic AMP activates PRKACB/PRKACA.
PRKACB/PRKACA activates Sodium cation/Calcium cation.
PRKACB/PRKACA activates ADCY1 group.
PRKACB/PRKACA indirectly activates MAPK3/MAPK1.
Sodium cation/Calcium cation activates CAMK2D group (CAMK2D, CAMK2B, CAMK2G, CAMK2A, CAMK4) and FYN.
FYN activates PIK3CD group (PIK3CD, PIK3CB, PIK3CA, PIK3R1, PIK3R3, PIK3R2).
PIK3CD group activates AKT2/AKT3/AKT1 by phosphorylation.
AKT2/AKT3/AKT1 activates BCL2.
CAMK2D group indirectly activates MAPK3/MAPK1.
MAPK3/MAPK1 indirectly activates CREB1 group (CREB1, ATF4, CREB3, CREB3L2, CREB3L4, CREB3L3, CREB3L1, CREB5).
CHRNA7 group activates JAK2.
JAK2 activates PIK3CD group.

## Genes
CHAT (106989815): choline O-acetyltransferase [K00623; EC 2.3.1.6]
ACHE (106974601): acetylcholinesterase isoform X2 [K01049; EC 3.1.1.7]
SLC18A3 (106989677): vesicular acetylcholine transporter [K14636]
CHRM1 (106981762): muscarinic acetylcholine receptor M1 [K04129]
CHRM3 (106982521): muscarinic acetylcholine receptor M3 [K04131]
CHRM5 (106969890): muscarinic acetylcholine receptor M5 [K04133]
GNAQ (106975317): guanine nucleotide-binding protein G(q) subunit alpha [K04634]
GNA11 (106982140): guanine nucleotide-binding protein subunit alpha-11 [K04635]
PLCB4 (106976431): 1-phosphatidylinositol 4,5-bisphosphate phosphodiesterase beta-4 isoform X1 [K05858; EC 3.1.4.11]
PLCB1 (106976432): 1-phosphatidylinositol 4,5-bisphosphate phosphodiesterase beta-1 isoform X1 [K05858; EC 3.1.4.11]
PLCB3 (106981698): 1-phosphatidylinositol 4,5-bisphosphate phosphodiesterase beta-3 isoform X1 [K05858; EC 3.1.4.11]
PLCB2 (106968579): 1-phosphatidylinositol 4,5-bisphosphate phosphodiesterase beta-2 isoform X1 [K05858; EC 3.1.4.11]
ITPR1 (106978946): inositol 1,4,5-triphosphate receptor type 1 [K04958]
ITPR2 (106968786): inositol 1,4,5-triphosphate receptor type 2 [K04959]
ITPR3 (106976077): inositol 1,4,5-triphosphate receptor type 3 [K04960]
PRKCA (106975306): protein kinase C alpha type isoform X1 [K02677; EC 2.7.11.13]
PRKCB (106970449): protein kinase C beta type isoform X1 [K19662; EC 2.7.11.13]
PRKCG (106980855): protein kinase C gamma type isoform X1 [K19663; EC 2.7.11.13]
KCNQ1 (106982851): potassium voltage-gated channel subfamily KQT member 1 isoform X1 [K04926]
KCNQ2 (106973706): potassium voltage-gated channel subfamily KQT member 2 isoform X11 [K04927]
KCNQ3 (106971500): potassium voltage-gated channel subfamily KQT member 3 [K04928]
KCNQ4 (106988982): potassium voltage-gated channel subfamily KQT member 4 isoform X1 [K04929]
KCNQ5 (106980202): potassium voltage-gated channel subfamily KQT member 5 isoform X1 [K04930]
KCNJ2 (106984837): inward rectifier potassium channel 2 [K04996]
KCNJ12 (106981446): ATP-sensitive inward rectifier potassium channel 12 isoform X1 [K05005]
KCNJ4 (113602720): inward rectifier potassium channel 4 [K04998]
KCNJ14 (113593451): ATP-sensitive inward rectifier potassium channel 14 [K05007]
CHRM2 (106975696): muscarinic acetylcholine receptor M2 [K04130]
CHRM4 (106978068): muscarinic acetylcholine receptor M4 [K04132]
GNAI3 (106977809): guanine nucleotide-binding protein G(i) subunit alpha-3 [K04630]
GNAI1 (106982494): guanine nucleotide-binding protein G(i) subunit alpha-1 [K04630]
GNAO1 (106973284): guanine nucleotide-binding protein G(o) subunit alpha isoform X2 [K04534]
GNB1 (106984654): guanine nucleotide-binding protein G(I)/G(S)/G(T) subunit beta-1 [K04536]
GNB2 (106987417): guanine nucleotide-binding protein G(I)/G(S)/G(T) subunit beta-2 [K04537]
GNB3 (106965344): guanine nucleotide-binding protein G(I)/G(S)/G(T) subunit beta-3 [K07825]
GNB4 (106973885): guanine nucleotide-binding protein subunit beta-4 [K04538]
GNB5 (106967264): guanine nucleotide-binding protein subunit beta-5 isoform X1 [K04539]
GNG2 (106981966): guanine nucleotide-binding protein G(I)/G(S)/G(O) subunit gamma-2 [K07826]
113593204: guanine nucleotide-binding protein G(I)/G(S)/G(O) subunit gamma-3-like [K04540]
GNG3 (106981725): guanine nucleotide-binding protein G(I)/G(S)/G(O) subunit gamma-3 [K04540]
GNG4 (106982557): guanine nucleotide-binding protein G(I)/G(S)/G(O) subunit gamma-4 isoform X3 [K04541]
106970626: LOW QUALITY PROTEIN: guanine nucleotide-binding protein G(I)/G(S)/G(O) subunit gamma-5 [K04542]
GNG5 (106973348): guanine nucleotide-binding protein G(I)/G(S)/G(O) subunit gamma-5 [K04542]
GNG7 (106989697): guanine nucleotide-binding protein G(I)/G(S)/G(O) subunit gamma-7 [K04543]
GNG8 (113593434): guanine nucleotide-binding protein G(I)/G(S)/G(O) subunit gamma-8 [K04544]
GNG10 (113592841): guanine nucleotide-binding protein G(I)/G(S)/G(O) subunit gamma-10 [K04545]
GNG11 (106969997): guanine nucleotide-binding protein G(I)/G(S)/G(O) subunit gamma-11 [K04546]
GNG12 (106985197): guanine nucleotide-binding protein G(I)/G(S)/G(O) subunit gamma-12 [K04347]
GNG14 (113596552): putative guanine nucleotide-binding protein G(I)/G(S)/G(O) subunit gamma-14 isoform X3 [K04347]
GNG13 (106977369): guanine nucleotide-binding protein G(I)/G(S)/G(O) subunit gamma-13 isoform X1 [K04547]
GNGT1 (106969996): guanine nucleotide-binding protein G(T) subunit gamma-T1 [K04548]
GNGT2 (106985188): guanine nucleotide-binding protein G(I)/G(S)/G(O) subunit gamma-T2 isoform X1 [K04549]
KCNJ3 (106979067): G protein-activated inward rectifier potassium channel 1 isoform X1 [K04997]
KCNJ6 (106967007): G protein-activated inward rectifier potassium channel 2 [K05000]
PIK3CG (106987833): phosphatidylinositol 4,5-bisphosphate 3-kinase catalytic subunit gamma isoform isoform X1 [K21289; EC 2.7.1.153]
PIK3R6 (106972459): phosphoinositide 3-kinase regulatory subunit 6 isoform X1 [K21290]
PIK3R5 (106972460): phosphoinositide 3-kinase regulatory subunit 5 isoform X1 [K21290]
HRAS (106987957): GTPase HRas isoform X1 [K02833]
KRAS (106968778): GTPase KRas isoform X1 [K07827]
NRAS (106969596): GTPase NRas [K07828]
MAP2K1 (106980282): dual specificity mitogen-activated protein kinase kinase 1 isoform X2 [K04368; EC 2.7.12.2]
MAPK3 (106969232): mitogen-activated protein kinase 3 isoform X2 [K04371; EC 2.7.11.24]
MAPK1 (106990008): mitogen-activated protein kinase 1 [K04371; EC 2.7.11.24]
FOS (106974355): protein c-Fos [K04379]
CHRNA7 (106967817): nicotinic acetylcholine receptor alpha-7 [K04809]
CHRNA4 (106973707): neuronal acetylcholine receptor subunit alpha-4 isoform X1 [K04806]
CHRNB2 (106987239): neuronal acetylcholine receptor subunit beta-2 [K04813]
CHRNA3 (106988467): neuronal acetylcholine receptor subunit alpha-3 [K04805]
CHRNB4 (113602003): neuronal acetylcholine receptor subunit beta-4 [K04815]
CHRNA6 (106990018): neuronal acetylcholine receptor subunit alpha-6 isoform X1 [K04808]
ADCY1 (106968223): adenylate cyclase type 1 [K08041; EC 4.6.1.1]
ADCY2 (106971248): adenylate cyclase type 2 isoform X1 [K08042; EC 4.6.1.1]
ADCY3 (106989109): adenylate cyclase type 3 isoform X1 [K08043; EC 4.6.1.1]
ADCY4 (106987869): adenylate cyclase type 4 isoform X5 [K08044; EC 4.6.1.1]
ADCY5 (106984082): adenylate cyclase type 5 isoform X1 [K08045; EC 4.6.1.1]
ADCY6 (106969297): adenylate cyclase type 6 isoform X1 [K08046; EC 4.6.1.1]
ADCY7 (106985835): adenylate cyclase type 7 isoform X4 [K08047; EC 4.6.1.1]
ADCY8 (106976879): adenylate cyclase type 8 isoform X1 [K08048; EC 4.6.1.1]
ADCY9 (106978803): adenylate cyclase type 9 [K08049; EC 4.6.1.1]
PRKACB (106973352): cAMP-dependent protein kinase catalytic subunit beta isoform X1 [K04345; EC 2.7.11.11]
PRKACA (106985791): cAMP-dependent protein kinase catalytic subunit alpha isoform X1 [K04345; EC 2.7.11.11]
CREB1 (106967098): cyclic AMP-responsive element-binding protein 1 isoform X3 [K05870]
ATF4 (106979942): cyclic AMP-dependent transcription factor ATF-4 [K04374]
CREB3 (106981255): cyclic AMP-responsive element-binding protein 3 [K09048]
CREB3L2 (106970423): cyclic AMP-responsive element-binding protein 3-like protein 2 isoform X1 [K09048]
CREB3L4 (106987262): cyclic AMP-responsive element-binding protein 3-like protein 4 isoform X1 [K09048]
CREB3L3 (106975473): cyclic AMP-responsive element-binding protein 3-like protein 3 isoform X1 [K09048]
CREB3L1 (106978069): cyclic AMP-responsive element-binding protein 3-like protein 1 [K09048]
CREB5 (106987665): cyclic AMP-responsive element-binding protein 5 isoform X6 [K09047]
CAMK2D (106977318): calcium/calmodulin-dependent protein kinase type II subunit delta isoform X1 [K04515; EC 2.7.11.17]
CAMK2B (106968235): calcium/calmodulin-dependent protein kinase type II subunit beta isoform X1 [K04515; EC 2.7.11.17]
CAMK2G (106970983): calcium/calmodulin-dependent protein kinase type II subunit gamma isoform X1 [K04515; EC 2.7.11.17]
CAMK2A (106985400): calcium/calmodulin-dependent protein kinase type II subunit alpha isoform X1 [K04515; EC 2.7.11.17]
CAMK4 (106975674): calcium/calmodulin-dependent protein kinase type IV [K05869; EC 2.7.11.17]
JAK2 (106968145): tyrosine-protein kinase JAK2 isoform X1 [K04447; EC 2.7.10.2]
FYN (106968910): tyrosine-protein kinase Fyn isoform X1 [K05703; EC 2.7.10.2]
PIK3CD (106984896): phosphatidylinositol 4,5-bisphosphate 3-kinase catalytic subunit delta isoform isoform X1 [K00922; EC 2.7.1.153]
PIK3CB (106984265): phosphatidylinositol 4,5-bisphosphate 3-kinase catalytic subunit beta isoform isoform X1 [K00922; EC 2.7.1.153]
PIK3CA (106973880): phosphatidylinositol 4,5-bisphosphate 3-kinase catalytic subunit alpha isoform [K00922; EC 2.7.1.153]
PIK3R1 (106976917): phosphatidylinositol 3-kinase regulatory subunit alpha isoform X2 [K02649]
PIK3R3 (106973297): LOW QUALITY PROTEIN: phosphatidylinositol 3-kinase regulatory subunit gamma [K02649]
PIK3R2 (106969150): phosphatidylinositol 3-kinase regulatory subunit beta [K02649]
AKT2 (106979622): RAC-beta serine/threonine-protein kinase isoform X1 [K04456; EC 2.7.11.1]
AKT3 (106975558): RAC-gamma serine/threonine-protein kinase isoform X2 [K04456; EC 2.7.11.1]
AKT1 (106985046): RAC-alpha serine/threonine-protein kinase [K04456; EC 2.7.11.1]
BCL2 (106985187): apoptosis regulator Bcl-2 [K02161]
CACNA1A (106986103): voltage-dependent calcium channel P/Q type alpha-1A [K04344]
CACNA1B (106986735): voltage-dependent calcium channel N type alpha-1B [K04849]
CACNA1C (106965473): voltage-dependent calcium channel L type alpha-1C [K04850]
CACNA1D (106986998): voltage-dependent calcium channel L type alpha-1D [K04851]
CACNA1F (106988999): voltage-dependent calcium channel L type alpha-1F [K04853]
CACNA1S (106974264): voltage-dependent calcium channel L type alpha-1S [K04857]
SLC5A7 (106977295): high affinity choline transporter 1 [K14387]

## Compounds on the reference map, across all species
CoA; Acetyl-CoA; Acetate; Calcium cation; Choline; Diacylglycerol; Potassium cation; 3',5'-Cyclic AMP; D-myo-Inositol 1,4,5-trisphosphate; Sodium cation; Acetylcholine; 1-Phosphatidyl-D-myo-inositol 4,5-bisphosphate

The pathway described above: Cholinergic synapse - Acinonyx jubatus (cheetah)
KEGG pathway aju04725
Class: Organismal Systems > Nervous system

Acetylcholine (ACh) is a neurotransmitter widely distributed in the central (and also peripheral, autonomic and enteric) nervous system (CNS). In the CNS, ACh facilitates many functions, such as learning, memory, attention and motor control. When released in the synaptic cleft, ACh binds to two distinct types of receptors: Ionotropic nicotinic acetylcholine receptors (nAChR) and metabotropic muscarinic acetylcholine receptors (mAChRs). The activation of nAChR by ACh leads to the rapid influx of Na+ and Ca2+ and subsequent cellular depolarization. Activation of mAChRs is relatively slow (milliseconds to seconds) and, depending on the subtypes present (M1-M5), they directly alter cellular homeostasis of phospholipase C, inositol trisphosphate, cAMP, and free calcium. In the cleft, ACh may also be hydrolyzed by acetylcholinesterase (AChE) into choline and acetate. The choline derived from ACh hydrolysis is recovered by a presynaptic high-affinity choline transporter (CHT).

## Related pathways
Glycerophospholipid metabolism; MAPK signaling pathway; Calcium signaling pathway; Synaptic vesicle cycle; Fat digestion and absorption
